A KEGG organism pathway
Organism: Paraburkholderia edwinii (Prokaryotes > Bacteria > Betaproteobacteria > Paraburkholderia)
The steps and any description are KEGG's general ones. This genome's genes are matched to them by orthology.

[Reactions]
  Daidzin => Daidzein. Daidzin + H2O <=> Daidzein + beta-D-Glucose (R13051, EC 3.2.1.21). Catalysed by beta-glucosidase: KZJ38_11825; beta-glucosidase: KZJ38_30800.
  Genistin => Genistein. Genistin + H2O <=> Genistein + beta-D-Glucose (R13052, EC 3.2.1.21). Catalysed by beta-glucosidase: KZJ38_11825; beta-glucosidase: KZJ38_30800.
  Isoquercitrin => Quercetin. Isoquercitrin + H2O <=> Quercetin + beta-D-Glucose (R13065, EC 3.2.1.21). Catalysed by beta-glucosidase: KZJ38_11825; beta-glucosidase: KZJ38_30800.
  Naringenin 7-O-beta-D-glucoside => Naringenin. Naringenin 7-O-beta-D-glucoside + H2O <=> Naringenin + beta-D-Glucose (R13081, EC 3.2.1.21). Catalysed by beta-glucosidase: KZJ38_11825; beta-glucosidase: KZJ38_30800.

This pathway is Degradation of flavonoids - Paraburkholderia edwinii.
KEGG pathway pew00946
Class: Metabolism > Biosynthesis of other secondary metabolites
